# Histidine Biosynthesis (SMP0644429)

Organism: Providencia rustigianii DSM 4541
Category: Metabolite Pathway / Metabolic
Propagated by homology from SMP0000830

## Description
Histidine biosynthesis starts with a product of PRPP biosynthesis pathway, phosphoribosyl pyrophosphate which interacts with a hydrogen ion through an ATP phosphoribosyltransferase resulting in an pyrophosphate and a phosphoribosyl-ATP. The phosphoribosyl-ATP interacts with water through a phosphoribosyl-AMP cyclohydrolase / phosphoribosyl-ATP pyrophosphatase resulting in the release of pyrophosphate, hydrogen ion and a phosphoribosyl-AMP. The same enzyme proceeds to interact with phosphoribosyl-AMP and water resulting in a 1-(5'-Phosphoribosyl)-5-amino-4-imidazolecarboxamide. The product is then isomerized by a N-(5'-phospho-L-ribosyl-formimino)-5-amino-1-(5'-phosphoribosyl)-4-imidazolecarboxamide isomerase resulting in a PhosphoribosylformiminoAICAR-phosphate, which reacts with L-glutamine through an imidazole glycerol phosphate synthase resulting in a L-glutamic acid, hydrogen ion, 5-aminoimidazole-4-carboxamide and a D-erythro-imidazole-glycerol-phosphate. D-erythro-imidazole-glycerol-phosphate reacts with a imidazoleglycerol-phosphate dehydratase / histidinol-phosphatase, dehydrating the compound and resulting in a imidazole acetol-phosphate. Next, imidazole acetol-phosphate reacts with L-glutamic acid through a histidinol-phosphate aminotransferase, releasing oxoglutaric acid and L-histidinol-phosphate. The latter compound interacts with water and a imidazoleglycerol-phosphate dehydratase / histidinol-phosphatase resulting in L-histidinol and phosphate. L-histidinol interacts with a NAD-driven histidinol dehydrogenase resulting in a Histidinal. Histidinal in turn reacts with water in a NAD driven histidinal dehydrogenase resulting in L-Histidine. L-Histidine then represses ATP phosphoribosyltransferase, regulation its own biosynthesis.

## Reactions among these elements
1. Imidazole acetol-phosphate + L-Glutamic acid => Oxoglutaric acid + L-histidinol-phosphate; catalysed by  histidinol-phosphate aminotransferase 	

## Compounds and other labels in the diagram
1-(5'-Phosphoribosyl)-5-amino-4-imidazolecarboxamide; 5-Aminoimidazole-4-carboxamide; D-Erythro-imidazole-glycerol-phosphate; Histidinal; Imidazole acetol-phosphate; L-Glutamic acid; L-Glutamine; L-Histidine; L-Histidinol; L-histidinol-phosphate; NAD; NADH; NAD  H+; Oxoglutaric acid; Phosphoribosyl-AMP; Phosphoribosyl-ATP; PhosphoribosylformiminoAICAR-phosphate; Phosphoribosyl pyrophosphate; Protein